# Coenzyme metabolism > biotin biosynthesis > bifunctional diaminopelargonic acid (DAPA) aminotransferase and dethiobiotin synthetase

Organism: Hordeum vulgare
Source: MapMan bin assignment (PLAZA 5.0)

Genes assigned to this bin (1):
- Horvu_MOREX_6H01G219800

Identifier: 7.6.2
Parent bin: Coenzyme metabolism > biotin biosynthesis
